# DNA replication - Petrocella atlantisensis
KEGG pathway cbar03030
Organism: Petrocella atlantisensis (Prokaryotes > Bacteria > Clostridia > Petrocella)
The steps and any description are KEGG's general ones. This genome's genes are matched to them by orthology.
Class: Genetic Information Processing > Replication and repair

A complex network of interacting proteins and enzymes is required for DNA replication. Generally, DNA replication follows a multistep enzymatic pathway. At the DNA replication fork, a DNA helicase (DnaB or MCM complex) precedes the DNA synthetic machinery and unwinds the duplex parental DNA in cooperation with the SSB or RPA. On the leading strand, replication occurs continuously in a 5 to 3 direction, whereas on the lagging strand, DNA replication occurs discontinuously by synthesis and joining of short Okazaki fragments. In prokaryotes, the leading strand replication apparatus consists of a DNA polymerase (pol III core), a sliding clamp (beta), and a clamp loader (gamma delta complex). The DNA primase (DnaG) is needed to form RNA primers. Normally, during replication of the lagging-strand DNA template, an RNA primer is removed either by an RNase H or by the 5 to 3 exonuclease activity of DNA pol I, and the DNA ligase joins the Okazaki fragments. In eukaryotes, three DNA polymerases (alpha, delta, and epsilon) have been identified. DNA primase forms a permanent complex with DNA polymerase alpha. PCNA and RFC function as a clamp and a clamp loader. FEN 1 and RNase H1 remove the RNA from the Okazaki fragments and DNA ligase I joins the DNA.

## Genes
ligA (PATL70BA_3387): DNA ligase [K01972; EC 6.5.1.2]
dnaC (PATL70BA_1959): replicative DNA helicase [K02314; EC 5.6.2.3]
dnaG (PATL70BA_3115): DNA primase [K02316; EC 2.7.7.101]
polA (PATL70BA_0190): DNA polymerase I [K02335; EC 2.7.7.7]
dnaE (PATL70BA_0706): DNA polymerase III subunit alpha [K02337; EC 2.7.7.7]
dnaN (PATL70BA_1861): Beta sliding clamp [K02338; EC 2.7.7.7]
PATL70BA_3401: DNA polymerase III subunit delta [K02340; EC 2.7.7.7]
holB (PATL70BA_1818): DNA polymerase III subunit delta [K02341; EC 2.7.7.7]
PATL70BA_2219: DNA polymerase III subunit epsilon [K02342; EC 2.7.7.7]
dnaX (PATL70BA_1769): DNA polymerase III subunit gamma/tau [K02343; EC 2.7.7.7]
ssb (PATL70BA_1955): Single-stranded DNA-binding protein 3 [K03111]
rnhB (PATL70BA_0066): ribonuclease HII [K03470; EC 3.1.26.4]
polC (PATL70BA_0424): DNA polymerase III (alpha subunit) [K03763; EC 2.7.7.7]
